A KEGG organism pathway
Organism: Psittacula echo (Mauritius parakeet) (Eukaryotes > Animals > Birds > Psittaciformes)
Genes are placed on KEGG's reference pathway by orthology. The organism may not use every step.
Only part of this genome's gene assignments is listed here.

Interactions and regulation (reference wiring, genes placed by orthology)
- Key: -> activation, -| inhibition, => induced expression, =| repressed expression, --- binding, -+- dissociation, ..> indirect effect, -/- lost interaction, ... state change.
- Calcium cation -> CALM2 group (CALM2, CALM1, CALML4, LOC308228960)
- L-Noradrenaline -> ADRA1B/ADRA1D
- PLA2G12B group (PLA2G12B, PLA2G1B, PLA2G12A, PLA2G4F, PLA2G4A, PLA2G6, LOC308218565, LOC308228173, LOC308221327, LOC308221328, LOC308221329, LOC308221330, LOC308221331, LOC308221333, LOC308221585) -> Arachidonate
- Adenosine -> ADORA2A
- PLCB1/PLCB4/PLCB2 -> D-myo-Inositol 1,4,5-trisphosphate; Diacylglycerol
- D-myo-Inositol 1,4,5-trisphosphate -> ITPR1/ITPR2
- Diacylglycerol -> PRKCB group (PRKCB, PRKCG, PRKCD, PRKCQ)
- PRKCB group -> RAF1
- ROCK1 -| PPP1R12A
- PPP1R12A -| MYL6 (dephosphorylation)
- 3',5'-Cyclic AMP -> PRKACB
- PRKACB -| ITPR1/ITPR2

Genes
- LOC308218565 (308218565): secretory phospholipase A2 [K01047; EC 3.1.1.4]
- PLA2G12B (308222955): secretory phospholipase A2 [K01047; EC 3.1.1.4]
- PLA2G1B (308226543): secretory phospholipase A2 [K01047; EC 3.1.1.4]
- LOC308228173 (308228173): secretory phospholipase A2 [K01047; EC 3.1.1.4]
- PLA2G12A (308232813): secretory phospholipase A2 [K01047; EC 3.1.1.4]
- CALM2 (308220602): calmodulin [K02183]
- CALM1 (308220746): calmodulin [K02183]
- CALML4 (308225680): calmodulin [K02183]
- LOC308228960 (308228960): calmodulin [K02183]
- ADRA1B (308226064): adrenergic receptor alpha-1B [K04136]
- ADRA1D (308218841): adrenergic receptor alpha-1D [K04137]
- AGTR1 (308224188): angiotensin II receptor type 1 [K04166]
- AVPR1B (308229092): arginine vasopressin receptor 1B [K04227]
- ADORA2A (308226822): adenosine receptor A2a [K04266]
- PRKACB (308223448): protein kinase A [K04345; EC 2.7.11.11]
- RAF1 (308225243): RAF proto-oncogene serine/threonine-protein kinase [K04366; EC 2.7.11.1]
- MAPK1 (308226750): mitogen-activated protein kinase 1/3 [K04371; EC 2.7.11.24]
- ROCK1 (308218078): Rho-associated protein kinase 1 [K04514; EC 2.7.11.39]
- CACNA1C (308219669): voltage-dependent calcium channel L type alpha-1C [K04850]
- CACNA1D (308224936): voltage-dependent calcium channel L type alpha-1D [K04851]
- CACNA1S (308229192): voltage-dependent calcium channel L type alpha-1S [K04857]
- ITPR1 (308225130): inositol 1,4,5-triphosphate receptor type 1 [K04958]
- ITPR2 (308220971): inositol 1,4,5-triphosphate receptor type 2 [K04959]
- PLCB1 (308219771): phosphatidylinositol phospholipase C, beta [K05858; EC 3.1.4.11]
- PLCB4 (308220349): phosphatidylinositol phospholipase C, beta [K05858; EC 3.1.4.11]
- PLCB2 (308220925): phosphatidylinositol phospholipase C, beta [K05858; EC 3.1.4.11]
- PRKCD (308225147): novel protein kinase C delta type [K06068; EC 2.7.11.13]
- PPP1R12A (308229509): protein phosphatase 1 regulatory subunit 12A [K06270]
- ARHGEF12 (308228296): Rho guanine nucleotide exchange factor 12 [K07532]
- MYL6 (308230634): myosin light chain 6 [K12751]
- LOC308221327 (308221327): cytosolic phospholipase A2 [K16342; EC 3.1.1.4]
- LOC308221328 (308221328): cytosolic phospholipase A2 [K16342; EC 3.1.1.4]
- LOC308221329 (308221329): cytosolic phospholipase A2 [K16342; EC 3.1.1.4]
- LOC308221330 (308221330): cytosolic phospholipase A2 [K16342; EC 3.1.1.4]
- LOC308221331 (308221331): cytosolic phospholipase A2 [K16342; EC 3.1.1.4]
- LOC308221333 (308221333): cytosolic phospholipase A2 [K16342; EC 3.1.1.4]
- PLA2G4F (308221584): cytosolic phospholipase A2 [K16342; EC 3.1.1.4]
- LOC308221585 (308221585): cytosolic phospholipase A2 [K16342; EC 3.1.1.4]
- PLA2G4A (308223706): cytosolic phospholipase A2 [K16342; EC 3.1.1.4]
- PLA2G6 (308220079): calcium-independent phospholipase A2 [K16343; EC 3.1.1.4]
- PRKCQ (308223586): novel protein kinase C theta type [K18052; EC 2.7.11.13]
- PRKCB (308221887): classical protein kinase C beta type [K19662; EC 2.7.11.13]
- PRKCG (308232547): classical protein kinase C gamma type [K19663; EC 2.7.11.13]

This pathway is Vascular smooth muscle contraction - Psittacula echo (Mauritius parakeet).
KEGG pathway pech04270
Class: Organismal Systems > Circulatory system
